Organism: Geodermatophilus obscurus DSM 43160. Proteins placed by automatic annotation (unreviewed entries).

Member: cytochrome-c oxidase (EC 7.1.1.9). Genes: Gobs_1349 (D2SBD7), Gobs_3917 (D2SDS0)
  4 Fe(II)-[cytochrome c] + O2 + 8 H(+)(in) = 4 Fe(III)-[cytochrome c] + 2 H2O + 4 H(+)(out) [RHEA:11436]

Pathway: oxidative phosphorylation (energy metabolism) in Geodermatophilus obscurus DSM 43160.
